Carbohydrate-active enzymes of one genome, by CAZy family (locus or protein name [GenBank protein]).
Glycoside Hydrolases (GH) in 53 proteins; GlycosylTransferases (GT) in 22 proteins; Polysaccharide Lyases (PL) in 1 proteins; Carbohydrate Esterases (CE) in 3 proteins; Auxiliary Activitys (AA) in 1 proteins; Carbohydrate-Binding Modules (CBM) in 9 proteins

GH1 (10): IUH71_02930 [QUM59243.1]; IUH71_05045 [QUM59613.1]; IUH71_09000 [QUM57915.1]; IUH71_02885 [QUM59236.1]; IUH71_00155 (LacG) [QUM58730.1]; IUH71_14375 [QUM60068.1]; IUH71_01510 [QUM58982.1]; IUH71_01735 (AscB) [QUM59023.1]; IUH71_01720 [QUM59020.1]; IUH71_10740 [QUM58229.1]
GH2 (1): IUH71_07670 [QUM57685.1]
GH4 (2): IUH71_04900 [QUM59586.1]; IUH71_09005 [QUM57916.1]
GH13 (4): IUH71_06735 [QUM59923.1]; IUH71_13245 [QUM58664.1]; IUH71_02105 (TreC) [QUM59093.1]; IUH71_01715 [QUM59019.1]
GH23 (4): IUH71_12960 [QUM58615.1]; IUH71_05145 (fragment) [QUM59633.1]; IUH71_14600 [QUM60221.1]; IUH71_00255 [QUM58750.1]
GH28 (2): IUH71_11740 [QUM58407.1]; IUH71_11710 [QUM58402.1]
GH32 (1): IUH71_13870 [QUM60163.1]
GH36 (1): IUH71_07675 [QUM57686.1]
GH38 (1): IUH71_11830 [QUM58425.1]
GH43 (1): IUH71_11025 [QUM58281.1]
GH43+CBM91 (1): IUH71_11720 [QUM58404.1]
GH51 (2): IUH71_11030 [QUM59999.1]; IUH71_11055 [QUM58286.1]
GH53+CBM61 (1): IUH71_00170 [QUM58733.1]
GH65 (2): IUH71_13210 [QUM58657.1]; IUH71_01915 [QUM59057.1]
GH73 (6): IUH71_12620 [QUM58553.1]; IUH71_05690 [QUM59731.1]; IUH71_15195 [QUM60276.1]; IUH71_02065 [QUM59085.1]; IUH71_12995 [QUM58620.1]; IUH71_13640 [QUM60122.1]
GH73+CBM50 (1): IUH71_06285 [QUM59840.1]
GH73+CBM50+CBM50+CBM50+CBM50+CBM50+CBM50 (1): IUH71_11990 [QUM58455.1]
GH85 (1): IUH71_01075 (fragment) [QUM58904.1]
GH88 (2): IUH71_09835 [QUM58070.1]; IUH71_09825 [QUM58068.1]
GH92 (1): IUH71_11845 [QUM58428.1]
GH105 (2): IUH71_01135 [QUM58915.1]; IUH71_11745 [QUM58408.1]
GH125 (1): IUH71_11835 [QUM58426.1]
GH154 (1): IUH71_09830 [QUM58069.1]
GH170 (2): IUH71_03030 [QUM59261.1]; IUH71_06205 [QUM59825.1]
GH172 (1): IUH71_03280 [QUM59308.1]
GT1 (1): IUH71_04920 [QUM59590.1]
GT2 (6): IUH71_01315 [QUM58950.1]; IUH71_01820 [QUM59039.1]; IUH71_04205 [QUM59477.1]; IUH71_04195 [QUM59475.1]; IUH71_04275 [QUM59490.1]; IUH71_02645 [QUM59191.1]
GT2+GT2 (1): IUH71_04255 [QUM59486.1]
GT4 (3): IUH71_04560 [QUM59539.1]; IUH71_04280 [QUM59491.1]; IUH71_04565 [QUM59540.1]
GT8 (2): IUH71_07165 [QUM57595.1]; IUH71_07160 [QUM57594.1]
GT14 (1): IUH71_04285 [QUM59492.1]
GT28 (1): IUH71_03725 (MurG) [QUM59388.1]
GT51 (3): IUH71_09055 [QUM57926.1]; IUH71_11815 [QUM58422.1]; IUH71_06335 [QUM59850.1]
GT119 (3): IUH71_05890 [QUM59771.1]; IUH71_06975 [QUM57563.1]; IUH71_02670 [QUM59196.1]
GTnc (1): IUH71_04200 [QUM59476.1]
PL9 (1): IUH71_02570 [QUM59176.1]
CE8 (1): IUH71_11730 (fragment) [QUM58406.1]
CE9 (1): IUH71_05625 (NagA) [QUM59718.1]
CE12 (1): IUH71_11795 [QUM58418.1]
AA10 (1): IUH71_04480 [QUM59524.1]
CBM34+GH13 (1): IUH71_06885 [QUM57547.1]
CBM50 (4): IUH71_02365 [QUM59139.1]; IUH71_05565 [QUM59712.1]; IUH71_06025 [QUM59793.1]; IUH71_05250 [QUM59653.1]

Name of this entry: Enterococcus faecium PR01996-12.